# D-Amino acid metabolism - Roseateles sp. DAIF2
KEGG pathway kia00470
Organism: Roseateles sp. DAIF2 (Prokaryotes > Bacteria > Betaproteobacteria > Roseateles)
Genes are placed on KEGG's reference pathway by orthology. The organism may not use every step.
Class: Metabolism > Metabolism of other amino acids

## Hydroxyproline degradation, trans-4-hydroxy-L-proline => 2-oxoglutarate (module M00948, partly present)
Step 1: Hydroxyproline <=> cis-4-Hydroxy-D-proline (R03296, EC 5.1.1.8). Catalysed by 4-hydroxyproline epimerase: G8A07_04590, G8A07_14900.
Step 2: cis-4-Hydroxy-D-proline => 1-Pyrroline-4-hydroxy-2-carboxylate. Reaction R11428. No gene is listed for this step.
Step 3: 1-Pyrroline-4-hydroxy-2-carboxylate => 2,5-Dioxopentanoate. 1-Pyrroline-4-hydroxy-2-carboxylate + H2O <=> 2,5-Dioxopentanoate + Ammonia (R02280, EC 3.5.4.22). Catalysed by 1-pyrroline-4-hydroxy-2-carboxylate deaminase: G8A07_00300.
Step 4: 2,5-Dioxopentanoate => 2-Oxoglutarate. 2,5-Dioxopentanoate + NADP+ + H2O <=> 2-Oxoglutarate + NADPH + H+ (R00264, EC 1.2.1.26). Catalysed by 2,5-dioxopentanoate dehydrogenase: G8A07_00320.

## Further reactions
  D-Arginine => 5-Guanidino-2-oxopentanoate. D-Arginine + Acceptor + H2O <=> 5-Guanidino-2-oxopentanoate + Ammonia + Reduced acceptor (R11018, EC 1.4.99.6). Catalysed by D-arginine dehydrogenase: G8A07_11385.
  D-Ornithine <=> 5-Amino-2-oxopentanoic acid. D-Ornithine + 2-Oxo acid <=> 5-Amino-2-oxopentanoic acid + D-Amino acid (R02459, EC 2.6.1.21). Catalysed by D-alanine transaminase: G8A07_24810.
  D-Arginine <=> 5-Guanidino-2-oxopentanoate. D-Arginine + 2-Oxo acid <=> 5-Guanidino-2-oxopentanoate + D-Amino acid (R02924, EC 2.6.1.21). Catalysed by D-alanine transaminase: G8A07_24810.
  L-Alanine <=> D-Alanine (R00401, EC 5.1.1.1). Catalysed by alanine racemase: alr (G8A07_01735).
  D-Alanine <=> Pyruvate. D-Alanine + 2-Oxoglutarate <=> Pyruvate + D-Glutamate (R01148, EC 2.6.1.21). Catalysed by D-alanine transaminase: G8A07_24810.
  D-Alanine => D-Alanyl-D-alanine. ATP + 2 D-Alanine <=> ADP + Orthophosphate + D-Alanyl-D-alanine (R01150, EC 6.3.2.4). Catalysed by D-alanine-D-alanine ligase: G8A07_21985.
  D-Alanine <=> Pyruvate. D-Amino acid + Pyruvate <=> 2-Oxo acid + D-Alanine (R01344, EC 2.6.1.21). Catalysed by D-alanine transaminase: G8A07_24810.
  L-Aspartate <=> D-Aspartate (R00491, EC 5.1.1.13). Catalysed by aspartate racemase: G8A07_03015, G8A07_19040.
  D-Glutamate => UDP-N-acetylmuramoyl-L-alanyl-D-glutamate. ATP + UDP-N-acetylmuramoyl-L-alanine + D-Glutamate <=> ADP + Orthophosphate + UDP-N-acetylmuramoyl-L-alanyl-D-glutamate (R02783, EC 6.3.2.9). Catalysed by UDP-N-acetylmuramoylalanine--D-glutamate ligase: murD (G8A07_22010).
  D-Glutamate => N-Acetyl-D-glutamate. D-Glutamate + Acetyl-CoA <=> N-Acetyl-D-glutamate + CoA (R13096, EC 2.3.1.-). Catalysed by D-glutamate N-acetyltransferase: G8A07_11365.
  N-Acetyl-D-glutamate <=> N-Acetyl-L-glutamate (R13097, EC 5.1.1.25). Catalysed by L-Ala-D/L-Glu epimerase / N-acetyl-D-glutamate racemase: G8A07_05055, G8A07_11370.
  L-Glutamate <=> D-Glutamate (R00260, EC 5.1.1.3). Catalysed by glutamate racemase: murI (G8A07_19765).
  D-Serine <=> Pyruvate. D-Serine <=> Pyruvate + Ammonia (R00221, EC 4.3.1.18). Catalysed by D-serine dehydratase: G8A07_21655.
  D-Phenylalanine => Phenylpyruvate. D-Phenylalanine + H2O + Quinone <=> Phenylpyruvate + Ammonia + Hydroquinone (R01374, EC 1.4.5.1). Catalysed by D-amino-acid dehydrogenase: G8A07_01410, G8A07_01790, G8A07_19545, G8A07_24575.
  D-Phenylalanine <=> Phenylpyruvate. D-Phenylalanine + 2-Oxoglutarate <=> Phenylpyruvate + D-Glutamate (R01582, EC 2.6.1.21). Catalysed by D-alanine transaminase: G8A07_24810.
  LL-2,6-Diaminoheptanedioate <=> meso-2,6-Diaminoheptanedioate (R02735, EC 5.1.1.7). Catalysed by diaminopimelate epimerase: dapF (G8A07_04945).
  meso-2,6-Diaminoheptanedioate => L-Lysine. meso-2,6-Diaminoheptanedioate <=> L-Lysine + CO2 (R00451, EC 4.1.1.20). Catalysed by diaminopimelate decarboxylase: lysA (G8A07_08645), G8A07_12800.
  D-Lysine => 6-Amino-2-oxohexanoate. D-Lysine + 2-Oxo acid <=> 6-Amino-2-oxohexanoate + D-Amino acid (R02851, EC 2.6.1.21). Catalysed by D-alanine transaminase: G8A07_24810.

## Compounds on the reference map, across all species
Pyruvate; L-Glutamate; 2-Oxoglutarate; Oxaloacetate; Glycine; L-Alanine; L-Lysine; L-Aspartate; L-Arginine; L-Glutamine; L-Serine; L-Methionine; L-Ornithine; L-Phenylalanine; Acetaldehyde; L-Cysteine; D-Alanine; Putrescine; L-Histidine; L-Proline; Phenylpyruvate; L-Threonine; D-Glutamate; D-Aspartate; 5-Aminopentanoate; 2,5-Dioxopentanoate; D-Ornithine; N-Acetyl-L-glutamate; LL-2,6-Diaminoheptanedioate; meso-2,6-Diaminoheptanedioate; UDP-N-acetylmuramoyl-L-alanyl-D-glutamate; D-Lysine; D-Serine; D-Proline; D-Arginine; D-Cysteine; D-Glutamine; D-Threonine; D-Methionine; D-Alanyl-D-alanine; 5-Amino-2-oxopentanoic acid; Hydroxyproline; 4-Methylthio-2-oxobutanoic acid; Bacitracin; Cadaverine; D-Lombricine; 5-Oxo-D-proline; D-Phenylalanine; N-Phospho-D-lombricine; 6-Amino-2-oxohexanoate; 2-Amino-4-oxopentanoic acid; cis-4-Hydroxy-D-proline; 1-Pyrroline-2-carboxylate; 5-Guanidino-2-oxopentanoate; 5-D-Glutamyl-D-glutamyl-peptide; (2R,4S)-2,4-Diaminopentanoate; O-D-Alanyl-poly(ribitol phosphate); 1-Pyrroline-4-hydroxy-2-carboxylate; D-Alanyl-alanyl-poly(glycerolphosphate); (2R,5S)-2,5-Diaminohexanoate; N-Acetyl-D-phenylalanine; 2-Amino-5-oxohexanoate; Linatine; 2-Oxo-4-hydroxy-5-aminovalerate; Pyrrole-2-carboxylate; D-Histidine; Staphylopine; (2S)-2-Amino-4-{[(1R)-1-carboxy-2-(1H-imidazol-4-yl)ethyl]amino}butanoate; N-Acetyl-D-glutamate

## Related pathways
  Glycolysis / Gluconeogenesis; Citrate cycle (TCA cycle); Alanine, aspartate and glutamate metabolism; Glycine, serine and threonine metabolism; Cysteine and methionine metabolism; Lysine biosynthesis; Lysine degradation; Arginine and proline metabolism; Histidine metabolism; Phenylalanine metabolism; Peptidoglycan biosynthesis; Pyruvate metabolism
